Organism: Mus musculus (translated from human by orthology)
Evidence: text mining, prediction, high-throughput screens or automatic expansion of pathway diagrams; not curated as such by hand

Text-mined or predicted regulation:
Tp53 (Cellular tumor antigen p53) induces transcription of [this gene product] [ExTRI; PMID 20843368]
Transcription factors without a cited paper, each regulates transcription of [this gene product]: Cebpa, Ctcf, Egr1, Sox2, Stat1, Tal1, Tfap2c [PAZAR, DoRothEA confidence D]; Eomes, Myod1, Prox1, Sox11 [ReMap, DoRothEA confidence D]; Esr1, Mitf [PAZAR, ReMap, DoRothEA confidence D]; Foxa1 [JASPAR, PAZAR, DoRothEA confidence C]

Target: D7Ertd443e
Identifier: D2J0Y4
Protein name: (E2-independent) E3 ubiquitin-conjugating enzyme FATS